7,8-dihydroneopterin triphosphate biosynthesis in Rhizopus azygosporus

Class: Cofactor biosynthesis. Proteins placed by automatic annotation (unreviewed entries).

Sub-pathway: 7,8-dihydroneopterin triphosphate from GTP
Step 1 of 1: GTP cyclohydrolase I (EC 3.5.4.16). Genes: CU097_012420 (A0A367JVW4)
  GTP + H2O = 7,8-dihydroneopterin 3'-triphosphate + formate + H(+) [RHEA:17473]
